Gut microbiome atlas model msp_1989: Peptidoglycan biosynthesis
Organism: unclassified Bacteroidales (metagenomic species pangenome msp_1989)
8 reactions.
The model file names no subsystems; reactions are grouped by the subsystem or pathway that their identifiers have in BiGG, VMH, KEGG or MetaCyc, so a group may be only a fragment of its pathway.

reaction | equation | compartment | EC | gene rule | PMID
UDP-N-acetylmuramoyl-L-alanyl-D-glutamyl-L-lysine:alanyl-D-alanine | ATP + Ala-Ala + UDP-N-acetylmuramoyl-L-alanyl-D-glutamyl-L-lysine => ADP + Phosphate + H+ + UDP-N-acetylmuramoyl-L-alanyl-D-glutamyl-L-lysyl-D-alanyl-D-alanine | cytosol | 6.3.2.10 | - | -
UDP-N-acetylmuramoyl-L-alanyl-D-glutamyl-L-lysine:alanyl-D-alanine | ATP + Ala-Ala + UDP-N-acetylmuramoyl-L-alanyl-gamma-D-glutamyl-L-lysine => ADP + Phosphate + H+ + UDPMurAc(oyl-L-Ala-D-gamma-Glu-L-Lys-D-Ala-D-Ala) | cytosol | 6.3.2.10 | - | -
UDPMurAc(oyl-L-Ala-D-gamma-Glu-L-Lys-D-Ala-D-Ala):undecaprenyl- | Undecaprenylphosphate + UDPMurAc(oyl-L-Ala-D-gamma-Glu-L-Lys-D-Ala-D-Ala) <=> UMP + MurAc(oyl-L-Ala-D-gamma-Glu-L-Lys-D-Ala-D-Ala)-diphospho- undecaprenol | cytosol | 2.7.8.13 | - | -
UDPMurAc(oyl-L-Ala-D-gamma-Glu-L-Lys-D-Ala-D-Ala):undecaprenyl- | Undecaprenylphosphate + UDP-N-acetylmuramoyl-L-alanyl-D-glutamyl-6-carboxy-L-lysyl-D-alanyl- D-alanine <=> UMP + Undecaprenyl-diphospho-N-acetylmuramoyl-L-alanyl-D-glutamyl-meso-2-6-diaminopimeloyl-D-alanyl-D-alanine | cytosol | 2.7.8.13 | - | -
UDP-N-acetylglucosamine-N-acetylmuramyl-(pentapeptide)pyrophosphoryl-undecaprenol N-acetylglucosamine transferase | UDP-N-acetylglucosamine + Undecaprenyl-diphospho-N-acetylmuramoyl-L-alanyl-D-glutamyl-meso-2-6-diaminopimeloyl-D-alanyl-D-alanine <=> UDP + Undecaprenyl-diphospho-N-acetylmuramoyl--N-acetylglucosamine-L-ala-D-glu-meso-2-6-diaminopimeloyl-D-ala-D-ala | cytosol | 2.4.1.227 | - | -
UDP-N-acetylglucosamine-N-acetylmuramyl-(pentapeptide)pyrophosphoryl-undecaprenol N-acetylglucosamine transferase | UDP-N-acetylglucosamine + MurAc(oyl-L-Ala-D-gamma-Glu-L-Lys-D-Ala-D-Ala)-diphospho- undecaprenol <=> UDP + Undecaprenyl-diphospho-N-acetylmuramoyl-(N-acetylglucosamine)-L-alanyl-gamma-D-glutamyl-L-lysyl-D-alanyl-D-alanine | cytosol | 2.4.1.227 | - | -
Undecaprenyl-diphospho-N-acetylmuramoyl-(N-acetylglucosamine)- | ATP + NH3 + Undecaprenyl-diphospho-N-acetylmuramoyl-(N-acetylglucosamine)-L-alanyl-gamma-D-glutamyl-L-lysyl-D-alanyl-D-alanine => ADP + Phosphate + H+ + Undecaprenyl-diphospho-N-acetylmuramoyl-(N-acetylglucosamine)-L-alanyl-D-isoglutaminyl-L-lysyl-D-alanyl-D-alanine | cytosol | 6.3.1.2 | - | -
Undecaprenyl-diphosphate phosphohydrolase | H2O + Bactoprenyl diphosphate => Phosphate + H+ + Undecaprenylphosphate | cytosol | 3.6.1.27 | - | -